ecHepG2_batch (ecModels, ecHepG2): Glycosphingolipid biosynthesis-lacto and neolacto series
Organism: Homo sapiens
34 reactions and 13 genes.

1. (No1) (HMR_0859No1)
   LacCer pool [cytosol] + UDP-N-acetylglucosamine [cytosol] + 0.00029869 prot_Q9BYG0 [extracellular] → lc3Cer [cytosol] + UDP [cytosol]
   Genes: B3GNT5

2. (arm) (arm_HMR_0875)
   lc3Cer + UDP-galactose → pmet_HMR_0875  (cytosol)
   Genes: B4GALT1 or B4GALT2 or B4GALT4 or B4GALT3

3. (No1) (HMR_0875No1)
   5.4616e-08 prot_P15291 [extracellular] + pmet_HMR_0875 [cytosol] → paragloboside [cytosol] + UDP [cytosol]
   Genes: B4GALT1

4. (No1) (HMR_0876No1)
   CMP-N-acetylneuraminate [cytosol] + paragloboside [cytosol] + 0.00047081 prot_Q9Y274 [extracellular] → CMP [cytosol] + sialyl-3-paragloboside [cytosol]
   Genes: ST3GAL6

5. (arm) (arm_HMR_0889)
   paragloboside + UDP-N-acetylglucosamine → pmet_HMR_0889  (cytosol)
   Genes: B3GNT2 or B4GAT1 or B3GNT3

6. (No1) (HMR_0889No1)
   0.0015694 prot_Q9NY97 [extracellular] + pmet_HMR_0889 [cytosol] → nLc5Cer [cytosol] + UDP [cytosol]
   Genes: B3GNT2

7. (arm) (arm_HMR_0890)
   nLc5Cer + UDP-galactose → pmet_HMR_0890  (cytosol)
   Genes: B4GALT1 or B4GALT2 or B4GALT4 or B4GALT3

8. (No1) (HMR_0890No1)
   5.4616e-08 prot_P15291 [extracellular] + pmet_HMR_0890 [cytosol] → nLc6Cer [cytosol] + UDP [cytosol]
   Genes: B4GALT1

9. (arm) (arm_HMR_0891)
   nLc6Cer + UDP-N-acetylglucosamine → pmet_HMR_0891  (cytosol)
   Genes: B3GNT2 or B4GAT1 or B3GNT3

10. (No1) (HMR_0891No1)
   0.0015694 prot_Q9NY97 [extracellular] + pmet_HMR_0891 [cytosol] → nLc7Cer [cytosol] + UDP [cytosol]
   Genes: B3GNT2

11. HMR_0892, EC 2.4.1.-
   nLc7Cer + UDP-galactose → nLc8Cer + UDP  (cytosol)

12. (No1) (HMR_0893No1)
   GDP-L-fucose [cytosol] + nLc8Cer [cytosol] + 3.4636e-05 prot_P51993 [extracellular] → G00084 [cytosol] + GDP [cytosol]
   Genes: FUT6

13. (No1) (HMR_0894No1)
   G00084 [cytosol] + GDP-L-fucose [cytosol] + 3.4636e-05 prot_P51993 [extracellular] → G00085 [cytosol] + GDP [cytosol]
   Genes: FUT6

14. (No1) (HMR_0895No1)
   G00085 [cytosol] + GDP-L-fucose [cytosol] + 3.4636e-05 prot_P51993 [extracellular] → G00086 [cytosol] + GDP [cytosol]
   Genes: FUT6

15. (No2) (HMR_0891No2)
   0.00029869 prot_O43505 [extracellular] + pmet_HMR_0891 [cytosol] → nLc7Cer [cytosol] + UDP [cytosol]
   Genes: B4GAT1

16. (No3) (HMR_0891No3)
   0.0015694 prot_Q9Y2A9 [extracellular] + pmet_HMR_0891 [cytosol] → nLc7Cer [cytosol] + UDP [cytosol]
   Genes: B3GNT3

17. (arm) (arm_HMR_0898)
   GDP-L-fucose + nLc6Cer → pmet_HMR_0898  (cytosol)
   Genes: FUT1 or FUT2

18. (No1) (HMR_0898No1)
   pmet_HMR_0898 [cytosol] + 2.6558e-08 prot_P19526 [extracellular] → GDP [cytosol] + VI2Fuc-nLc6 [cytosol]
   Genes: FUT1

19. (No1) (HMR_0899No1)
   GDP-L-fucose [cytosol] + VI2Fuc-nLc6 [cytosol] + 3.4636e-05 prot_P51993 [extracellular] → G00081 [cytosol] + GDP [cytosol]
   Genes: FUT6

20. (No1) (HMR_0900No1)
   G00081 [cytosol] + GDP-L-fucose [cytosol] + 3.4636e-05 prot_P51993 [extracellular] → G00082 [cytosol] + GDP [cytosol]
   Genes: FUT6

21. (No2) (HMR_0898No2)
   pmet_HMR_0898 [cytosol] + 0.039683 prot_Q10981 [extracellular] → GDP [cytosol] + VI2Fuc-nLc6 [cytosol]
   Genes: FUT2

22. (No1) (HMR_0906No1)
   nLc6Cer [cytosol] + UDP-N-acetylglucosamine [cytosol] + 0.003781 prot_Q8N0V5 [extracellular] → G00077 [cytosol] + UDP [cytosol]
   Genes: GCNT2

23. (No1) (HMR_0910No1)
   CMP-N-acetylneuraminate [cytosol] + nLc6Cer [cytosol] + 0.00047081 prot_Q9Y274 [extracellular] → CMP [cytosol] + VI3NeuAc-nLc6Cer [cytosol]
   Genes: ST3GAL6

24. (No1) (HMR_0911No1)
   GDP-L-fucose [cytosol] + nLc6Cer [cytosol] + 3.4636e-05 prot_P51993 [extracellular] → GDP [cytosol] + III3Fuc-nLc6Cer [cytosol]
   Genes: FUT6

25. (No2) (HMR_0890No2)
   5.4616e-08 prot_O60909 [extracellular] + pmet_HMR_0890 [cytosol] → nLc6Cer [cytosol] + UDP [cytosol]
   Genes: B4GALT2

26. (No3) (HMR_0890No3)
   7.716e-05 prot_O60513 [extracellular] + pmet_HMR_0890 [cytosol] → nLc6Cer [cytosol] + UDP [cytosol]
   Genes: B4GALT4

27. (No4) (HMR_0890No4)
   5.4616e-08 prot_O60512 [extracellular] + pmet_HMR_0890 [cytosol] → nLc6Cer [cytosol] + UDP [cytosol]
   Genes: B4GALT3

28. (No2) (HMR_0889No2)
   pmet_HMR_0889 [cytosol] + 0.00029869 prot_O43505 [extracellular] → nLc5Cer [cytosol] + UDP [cytosol]
   Genes: B4GAT1

29. (No3) (HMR_0889No3)
   0.0015694 prot_Q9Y2A9 [extracellular] + pmet_HMR_0889 [cytosol] → nLc5Cer [cytosol] + UDP [cytosol]
   Genes: B3GNT3

30. (No2) (HMR_0875No2)
   5.4616e-08 prot_O60909 [extracellular] + pmet_HMR_0875 [cytosol] → paragloboside [cytosol] + UDP [cytosol]
   Genes: B4GALT2

31. (No3) (HMR_0875No3)
   7.716e-05 prot_O60513 [extracellular] + pmet_HMR_0875 [cytosol] → paragloboside [cytosol] + UDP [cytosol]
   Genes: B4GALT4

32. (No4) (HMR_0875No4)
   5.4616e-08 prot_O60512 [extracellular] + pmet_HMR_0875 [cytosol] → paragloboside [cytosol] + UDP [cytosol]
   Genes: B4GALT3

33. (No1) (HMR_0873No1)
   G00040 [cytosol] + GDP [cytosol] + 3.4636e-05 prot_P51993 [extracellular] → GDP-L-fucose [cytosol] + type I B glycolipid [cytosol]
   Genes: FUT6

34. (reversible) (No1) (HMR_0873_REVNo1)
   GDP-L-fucose [cytosol] + type I B glycolipid [cytosol] + 3.4636e-05 prot_P51993 [extracellular] → G00040 [cytosol] + GDP [cytosol]
   Genes: FUT6